Pathway: Pentose phosphate pathway - Gamma proteobacterium HdN1
KEGG pathway gpb00030
Organism: Gamma proteobacterium HdN1 (Prokaryotes > Bacteria > other Gammaproteobacteria > unclassified Gammaproteobacteria)
Genes are placed on KEGG's reference pathway by orthology. The organism may not use every step.
Class: Metabolism > Carbohydrate metabolism

Pentose phosphate pathway, non-oxidative phase, fructose-6P => ribose-5P (module M00007, complete in this genome)
(1) D-Fructose 6-phosphate + D-Glyceraldehyde 3-phosphate <=> D-Erythrose 4-phosphate + D-Xylulose 5-phosphate (R01067, EC 2.2.1.1). Catalysed by transketolase: tktA (HDN1F_36460).
(2) D-Erythrose 4-phosphate + D-Fructose 6-phosphate <=> Sedoheptulose 7-phosphate + D-Glyceraldehyde 3-phosphate. Sedoheptulose 7-phosphate + D-Glyceraldehyde 3-phosphate <=> D-Erythrose 4-phosphate + D-Fructose 6-phosphate (R08575, EC 2.2.1.2). Catalysed by transaldolase: tal (HDN1F_33830).
(3) Sedoheptulose 7-phosphate + D-Glyceraldehyde 3-phosphate <=> D-Ribose 5-phosphate + D-Xylulose 5-phosphate (R01641, EC 2.2.1.1). Catalysed by transketolase: tktA.
(4) D-Xylulose 5-phosphate <=> D-Ribulose 5-phosphate. D-Ribulose 5-phosphate <=> D-Xylulose 5-phosphate (R01529, EC 5.1.3.1). Catalysed by ribulose-phosphate 3-epimerase: rpe (HDN1F_20950).
(5) D-Ribulose 5-phosphate <=> D-Ribose 5-phosphate. D-Ribose 5-phosphate <=> D-Ribulose 5-phosphate (R01056, EC 5.3.1.6). Catalysed by ribose 5-phosphate isomerase A: rpiA (HDN1F_01180).

Pentose phosphate pathway (Pentose phosphate cycle) (module M00004, partly present)
(1) beta-D-Glucose 6-phosphate => D-Glucono-1,5-lactone 6-phosphate. Reaction R02736 or R10907. No gene is listed for this step.
(2) D-Glucono-1,5-lactone 6-phosphate => 6-Phospho-D-gluconate. Reaction R02035. No gene is listed for this step.
(3) 6-Phospho-D-gluconate => D-Ribulose 5-phosphate. Reaction R01528 or R10221. No gene is listed for this step.
(4) D-Ribulose 5-phosphate <=> D-Xylulose 5-phosphate. Reaction R01529 (rpe), as in step 4 of module M00007.
(5) From the product of step 3: D-Ribulose 5-phosphate <=> D-Ribose 5-phosphate. Reaction R01056 (rpiA), as in step 5 of module M00007.
(6) D-Ribose 5-phosphate + D-Xylulose 5-phosphate <=> Sedoheptulose 7-phosphate + D-Glyceraldehyde 3-phosphate. Reaction R01641 (tktA), as in step 3 of module M00007.
(7) Sedoheptulose 7-phosphate + D-Glyceraldehyde 3-phosphate <=> D-Erythrose 4-phosphate + D-Fructose 6-phosphate. Reaction R08575 (tal), as in step 2 of module M00007.
(8) D-Erythrose 4-phosphate + D-Xylulose 5-phosphate <=> D-Fructose 6-phosphate + D-Glyceraldehyde 3-phosphate. Reaction R01067 (tktA), as in step 1 of module M00007.
(9) D-Fructose 6-phosphate <=> alpha-D-Glucose 6-phosphate. alpha-D-Glucose 6-phosphate <=> D-Fructose 6-phosphate (R13199, EC 5.3.1.9). Catalysed by glucose-6-phosphate isomerase: pgi (HDN1F_34670).
(10) alpha-D-Glucose 6-phosphate <=> beta-D-Glucose 6-phosphate (R02739, EC 5.3.1.9). Catalysed by glucose-6-phosphate isomerase: pgi.

Further reactions
D-Fructose 1,6-bisphosphate <=> D-Glyceraldehyde 3-phosphate. D-Fructose 1,6-bisphosphate <=> Glycerone phosphate + D-Glyceraldehyde 3-phosphate (R01068, EC 4.1.2.13). Catalysed by fructose-bisphosphate aldolase, class II: fba (HDN1F_36430).
D-Ribose 5-phosphate <=> 5-Phospho-alpha-D-ribose 1-diphosphate. ATP + D-Ribose 5-phosphate <=> AMP + 5-Phospho-alpha-D-ribose 1-diphosphate (R01049, EC 2.7.6.1). Catalysed by ribose-phosphate pyrophosphokinase: HDN1F_14180, prsA (HDN1F_18520).
D-Fructose 1,6-bisphosphate => D-Fructose 6-phosphate. D-Fructose 1,6-bisphosphate + H2O <=> D-Fructose 6-phosphate + Orthophosphate (R00762, EC 3.1.3.11). Catalysed by fructose-1,6-bisphosphatase I: cbbfC (HDN1F_31890).
alpha-D-Glucose 6-phosphate <=> beta-D-Fructose 6-phosphate (R02740, EC 5.3.1.9). Catalysed by glucose-6-phosphate isomerase: pgi.
D-Ribose <=> D-Ribose 5-phosphate. ATP + D-Ribose <=> ADP + D-Ribose 5-phosphate (R01051, EC 2.7.1.15). Catalysed by ribokinase: HDN1F_32590.
alpha-D-Ribose 1-phosphate <=> D-Ribose 5-phosphate (R01057, EC 5.4.2.2). Catalysed by phosphomannomutase / phosphoglucomutase: manB (HDN1F_05220).
Deoxyribose <=> 2-Deoxy-D-ribose 5-phosphate. 2-Deoxy-D-ribose 5-phosphate + ADP <=> Deoxyribose + ATP (R02750, EC 2.7.1.15). Catalysed by ribokinase: HDN1F_32590.

Modules complete in this genome
PRPP biosynthesis, ribose-5P => PRPP (M00005)
Pentose phosphate pathway, non-oxidative phase, fructose-6P => ribose-5P (M00007)
